Pathway: Carbapenem biosynthesis - Deinococcus maricopensis
KEGG pathway dmr00332
Organism: Deinococcus maricopensis (Prokaryotes > Bacteria > Deinococcota > Deinococcus)
Derived from the reference map by orthology, which does not show that the pathway is active here.
Class: Metabolism > Biosynthesis of other secondary metabolites

Reactions
  L-Glutamate => L-Glutamyl 5-phosphate. ATP + L-Glutamate <=> ADP + L-Glutamyl 5-phosphate (R00239, EC 2.7.2.11). Catalysed by glutamate 5-kinase: Deima_2366.
  L-Glutamyl 5-phosphate => L-Glutamate 5-semialdehyde. L-Glutamate 5-semialdehyde + Orthophosphate + NADP+ <=> L-Glutamyl 5-phosphate + NADPH + H+ (R03313, EC 1.2.1.41). Catalysed by glutamate-5-semialdehyde dehydrogenase: Deima_2365.
